Organism: Lolium perenne
Source: MapMan bin assignment (PLAZA 5.0)

Genes assigned to this bin (1):
- V3.Lp_chr4_0G3762

MapMan bin: RNA processing > mRNA silencing > transacting siRNA pathway > DRB4-DRB7.1 dsRNA-binding regulator complex > component DRB7
Identifier: 16.9.1.4.2
Parent bin: RNA processing > mRNA silencing > transacting siRNA pathway > DRB4-DRB7.1 dsRNA-binding regulator complex
